Dimethylallyl diphosphate biosynthesis in Psychrobacter pasteurii

Class: Isoprenoid biosynthesis. Proteins placed by automatic annotation (unreviewed entries).

Sub-pathway: dimethylallyl diphosphate from (2E)-4-hydroxy-3-methylbutenyl diphosphate
Step 1 of 1: 4-hydroxy-3-methylbut-2-enyl diphosphate reductase (EC 1.17.7.4). Genes: ispH (A1019T_01729, A0A1R4EGV0)
  isopentenyl diphosphate + 2 oxidized [2Fe-2S]-[ferredoxin] + H2O = (2E)-4-hydroxy-3-methylbut-2-enyl diphosphate + 2 reduced [2Fe-2S]-[ferredoxin] + 2 H(+) [RHEA:24488]
  dimethylallyl diphosphate + 2 oxidized [2Fe-2S]-[ferredoxin] + H2O = (2E)-4-hydroxy-3-methylbut-2-enyl diphosphate + 2 reduced [2Fe-2S]-[ferredoxin] + 2 H(+) [RHEA:24825]
